Pathway: Peptidoglycan biosynthesis - Neobacillus novalis
KEGG pathway nnv00550
Organism: Neobacillus novalis (Prokaryotes > Bacteria > Bacilli > Neobacillus)
Genes are placed on KEGG's reference pathway by orthology. The organism may not use every step.
Class: Metabolism > Glycan biosynthesis and metabolism

Reactions
UDP-N-acetyl-alpha-D-glucosamine => UDP-N-acetyl-3-(1-carboxyvinyl)-D-glucosamine. Phosphoenolpyruvate + UDP-N-acetyl-alpha-D-glucosamine <=> UDP-N-acetyl-3-(1-carboxyvinyl)-D-glucosamine + Orthophosphate (R00660, EC 2.5.1.7). Catalysed by UDP-N-acetylglucosamine 1-carboxyvinyltransferase: murA (QNH39_26760), QNH39_27100.
UDP-N-acetyl-3-(1-carboxyvinyl)-D-glucosamine => UDP-N-acetylmuramate. UDP-N-acetylmuramate + NAD+ <=> UDP-N-acetyl-3-(1-carboxyvinyl)-D-glucosamine + NADH + H+ (R03191, EC 1.3.1.98). Catalysed by UDP-N-acetylmuramate dehydrogenase: murB (QNH39_09215).
UDP-N-acetylmuramate => UDP-N-acetylmuramoyl-L-alanine. ATP + UDP-N-acetylmuramate + L-Alanine <=> ADP + Orthophosphate + UDP-N-acetylmuramoyl-L-alanine (R03193, EC 6.3.2.8). Catalysed by UDP-N-acetylmuramate--alanine ligase: murC (QNH39_20555).
UDP-N-acetylmuramoyl-L-alanine => UDP-N-acetylmuramoyl-L-alanyl-D-glutamate. ATP + UDP-N-acetylmuramoyl-L-alanine + D-Glutamate <=> ADP + Orthophosphate + UDP-N-acetylmuramoyl-L-alanyl-D-glutamate (R02783, EC 6.3.2.9). Catalysed by UDP-N-acetylmuramoylalanine--D-glutamate ligase: murD (QNH39_09200).
UDP-N-acetylmuramoyl-L-alanyl-gamma-D-glutamyl-L-lysine + D-Alanyl-D-alanine => UDPMurNAc(oyl-L-Ala-D-gamma-Glu-L-Lys-D-Ala-D-Ala). ATP + UDP-N-acetylmuramoyl-L-alanyl-gamma-D-glutamyl-L-lysine + D-Alanyl-D-alanine <=> ADP + Orthophosphate + UDPMurNAc(oyl-L-Ala-D-gamma-Glu-L-Lys-D-Ala-D-Ala) (R04573, EC 6.3.2.10). Catalysed by UDP-N-acetylmuramoyl-tripeptide--D-alanyl-D-alanine ligase: QNH39_23230, QNH39_23275, murF (QNH39_01770).
UDPMurNAc(oyl-L-Ala-D-gamma-Glu-L-Lys-D-Ala-D-Ala) + di-trans,poly-cis-Undecaprenyl phosphate => MurAc(oyl-L-Ala-D-gamma-Glu-L-Lys-D-Ala-D-Ala)-diphospho-undecaprenol. UDPMurNAc(oyl-L-Ala-D-gamma-Glu-L-Lys-D-Ala-D-Ala) + di-trans,poly-cis-Undecaprenyl phosphate <=> UMP + MurAc(oyl-L-Ala-D-gamma-Glu-L-Lys-D-Ala-D-Ala)-diphospho-undecaprenol (R05629, EC 2.7.8.13). Catalysed by phospho-N-acetylmuramoyl-pentapeptide-transferase: mraY (QNH39_09195).
MurAc(oyl-L-Ala-D-gamma-Glu-L-Lys-D-Ala-D-Ala)-diphospho-undecaprenol => Undecaprenyl-diphospho-N-acetylmuramoyl-(N-acetylglucosamine)-L-alanyl-gamma-D-glutamyl-L-lysyl-D-alanyl-D-alanine. MurAc(oyl-L-Ala-D-gamma-Glu-L-Lys-D-Ala-D-Ala)-diphospho-undecaprenol + UDP-N-acetyl-alpha-D-glucosamine <=> Undecaprenyl-diphospho-N-acetylmuramoyl-(N-acetylglucosamine)-L-alanyl-gamma-D-glutamyl-L-lysyl-D-alanyl-D-alanine + UDP (R05662, EC 2.4.1.227). Catalysed by UDP-N-acetylglucosamine--N-acetylmuramyl-(pentapeptide) pyrophosphoryl-undecaprenol N-acetylglucosamine transferase: murG (QNH39_09210).
UDP-N-acetylmuramoyl-L-alanyl-D-glutamate => UDP-N-acetylmuramoyl-L-alanyl-gamma-D-glutamyl-meso-2,6-diaminopimelate. ATP + UDP-N-acetylmuramoyl-L-alanyl-D-glutamate + meso-2,6-Diaminoheptanedioate <=> ADP + Orthophosphate + UDP-N-acetylmuramoyl-L-alanyl-gamma-D-glutamyl-meso-2,6-diaminopimelate (R02788, EC 6.3.2.13). Catalysed by UDP-N-acetylmuramoyl-L-alanyl-D-glutamate--2,6-diaminopimelate ligase: QNH39_09185.
UDP-N-acetylmuramoyl-L-alanyl-gamma-D-glutamyl-meso-2,6-diaminopimelate + D-Alanyl-D-alanine => UDP-N-acetylmuramoyl-L-alanyl-D-glutamyl-6-carboxy-L-lysyl-D-alanyl-D-alanine. ATP + UDP-N-acetylmuramoyl-L-alanyl-gamma-D-glutamyl-meso-2,6-diaminopimelate + D-Alanyl-D-alanine <=> ADP + Orthophosphate + UDP-N-acetylmuramoyl-L-alanyl-D-glutamyl-6-carboxy-L-lysyl-D-alanyl-D-alanine (R04617, EC 6.3.2.10). Catalysed by UDP-N-acetylmuramoyl-tripeptide--D-alanyl-D-alanine ligase: QNH39_23230, QNH39_23275, murF.
UDP-N-acetylmuramoyl-L-alanyl-D-glutamyl-6-carboxy-L-lysyl-D-alanyl-D-alanine + di-trans,poly-cis-Undecaprenyl phosphate => Undecaprenyl-diphospho-N-acetylmuramoyl-L-alanyl-D-glutamyl-meso-2,6-diaminopimeloyl-D-alanyl-D-alanine. UDP-N-acetylmuramoyl-L-alanyl-D-glutamyl-6-carboxy-L-lysyl-D-alanyl-D-alanine + di-trans,poly-cis-Undecaprenyl phosphate <=> UMP + Undecaprenyl-diphospho-N-acetylmuramoyl-L-alanyl-D-glutamyl-meso-2,6-diaminopimeloyl-D-alanyl-D-alanine (R05630, EC 2.7.8.13). Catalysed by phospho-N-acetylmuramoyl-pentapeptide-transferase: mraY.
Undecaprenyl-diphospho-N-acetylmuramoyl-L-alanyl-D-glutamyl-meso-2,6-diaminopimeloyl-D-alanyl-D-alanine => Undecaprenyl-diphospho-N-acetylmuramoyl-(N-acetylglucosamine)-L-alanyl-D-glutamyl-meso-2,6-diaminopimeloyl-D-alanyl-D-alanine. Undecaprenyl-diphospho-N-acetylmuramoyl-L-alanyl-D-glutamyl-meso-2,6-diaminopimeloyl-D-alanyl-D-alanine + UDP-N-acetyl-alpha-D-glucosamine <=> Undecaprenyl-diphospho-N-acetylmuramoyl-(N-acetylglucosamine)-L-alanyl-D-glutamyl-meso-2,6-diaminopimeloyl-D-alanyl-D-alanine + UDP (R05032, EC 2.4.1.227). Catalysed by UDP-N-acetylglucosamine--N-acetylmuramyl-(pentapeptide) pyrophosphoryl-undecaprenol N-acetylglucosamine transferase: murG.
UDP-N-acetyl-3-(1-carboxyvinyl)-D-glucosamine => UDP-N-acetylmuramate. UDP-N-acetylmuramate + NADP+ <=> UDP-N-acetyl-3-(1-carboxyvinyl)-D-glucosamine + NADPH + H+ (R03192, EC 1.3.1.98). Catalysed by UDP-N-acetylmuramate dehydrogenase: murB.
D-Alanine <=> D-Alanyl-D-alanine. ATP + 2 D-Alanine <=> ADP + Orthophosphate + D-Alanyl-D-alanine (R01150, EC 6.3.2.4). Catalysed by D-alanine-D-alanine ligase: QNH39_01510, QNH39_01765.
di-trans,poly-cis-Undecaprenol => di-trans,poly-cis-Undecaprenyl phosphate. ATP + di-trans,poly-cis-Undecaprenol <=> ADP + di-trans,poly-cis-Undecaprenyl phosphate (R05626, EC 2.7.1.66). Catalysed by undecaprenol kinase: QNH39_19180.
trans,trans-Farnesyl diphosphate => di-trans,poly-cis-Undecaprenyl diphosphate. trans,trans-Farnesyl diphosphate + 8 Isopentenyl diphosphate <=> di-trans,poly-cis-Undecaprenyl diphosphate + 8 Diphosphate (R06447, EC 2.5.1.31). Catalysed by undecaprenyl diphosphate synthase: QNH39_09685.
di-trans,poly-cis-Undecaprenyl diphosphate => di-trans,poly-cis-Undecaprenyl phosphate. di-trans,poly-cis-Undecaprenyl diphosphate + H2O <=> di-trans,poly-cis-Undecaprenyl phosphate + Orthophosphate (R05627, EC 3.6.1.27). Catalysed by undecaprenyl-diphosphatase: bacA (QNH39_14505), QNH39_22245; undecaprenyl-diphosphatase: QNH39_12810, QNH39_22380, QNH39_03595.

Other genes on the map
QNH39_17330: PBP1A family penicillin-binding protein [K05366; EC 2.4.99.28, 3.4.16.4]
QNH39_11210: PBP1A family penicillin-binding protein [K12555; EC 2.4.99.28, 3.4.16.4]
QNH39_07370: PBP1A family penicillin-binding protein [K12555; EC 2.4.99.28, 3.4.16.4]
QNH39_27205: PBP1A family penicillin-binding protein [K21464; EC 2.4.99.28, 3.4.16.4]
QNH39_09175: penicillin-binding protein [K08724]
QNH39_09180: stage V sporulation protein D [K08384]
QNH39_11065: penicillin-binding protein 2 [K21465]
QNH39_19025: penicillin-binding protein 2 [K21465]
QNH39_25410: penicillin-binding protein 2 [K21465]
QNH39_13665: D-alanyl-D-alanine carboxypeptidase [K07258; EC 3.4.16.4]
QNH39_16480: D-alanyl-D-alanine carboxypeptidase family protein [K07258; EC 3.4.16.4]
QNH39_17750: D-alanyl-D-alanine carboxypeptidase family protein [K07258; EC 3.4.16.4]
QNH39_17840: D-alanyl-D-alanine carboxypeptidase family protein [K07258; EC 3.4.16.4]
QNH39_00080: serine hydrolase [K07258; EC 3.4.16.4]
QNH39_05245: D-alanyl-D-alanine carboxypeptidase family protein [K07258; EC 3.4.16.4]
dacB (QNH39_15850): D-alanyl-D-alanine carboxypeptidase/D-alanyl-D-alanine-endopeptidase [K07259; EC 3.4.16.4, 3.4.21.-]
QNH39_23355: M15 family metallopeptidase [K07260; EC 3.4.17.14]
QNH39_20505: transglycosylase domain-containing protein [K03693]
